MapMan bin: RNA processing > pre-mRNA splicing > U2-type-intron-specific major spliceosome > U2 small nuclear ribonucleoprotein particle (snRNP) > U2AF pre-RNA splicing auxiliary factor heterodimer > large subunit U2AF2/U2AF65
Species: Miscanthus sinensis
Database: MapMan bin assignment (PLAZA 5.0)
Identifier: 16.2.1.2.11.2
Parent bin: RNA processing > pre-mRNA splicing > U2-type-intron-specific major spliceosome > U2 small nuclear ribonucleoprotein particle (snRNP) > U2AF pre-RNA splicing auxiliary factor heterodimer

Genes assigned to this bin (8):
- Misin09G178400
- Misin09G204200
- Misin10G183700
- Misin10G186300
- MisinT083200
- MisinT088800
- MisinT229900
- MisinT314800
